Organism: Solanum melongena
Source: EggplantCyc enzyme list, placed on PMN pathways by enzyme name (computationally predicted pathway/genome database)

Steps:
1. laurate + NADH + dioxygen + H+ => 12-hydroxylaurate + NAD+ + H2O (EC 1.14.13)
   no enzyme is linked to this step in the database
2. laurate + NADPH + dioxygen + H+ => 11-hydroxydodecanoate + NADP+ + H2O (EC 1.14.13)
   enzyme: laurate 11-monooxygenase, encoded by SME2.5_02291.1_G00001.1, SME2.5_03432.1_G00006.1, SME2.5_00311.1_G00001.1, SME2.5_00915.1_G00013.1, SME2.5_01301.1_G00008.1, SME2.5_01301.1_G00012.1, SME2.5_09901.1_G00002.1, SME2.5_10135.1_G00002.1

Genes (8): SME2.5_02291.1_G00001.1, SME2.5_03432.1_G00006.1, SME2.5_00311.1_G00001.1, SME2.5_00915.1_G00013.1, SME2.5_01301.1_G00008.1, SME2.5_01301.1_G00012.1, SME2.5_09901.1_G00002.1, SME2.5_10135.1_G00002.1

Pathway name: ω- hydroxylation of laurate

Identifier: PWY-6468
Pathway class: Unusual Fatty Acid Biosynthesis
Evidence in the reference record: computational

Summary (from the reference record of this pathway):
Omega fatty acids are hypothesized to play a role in cell signaling processes. They also present an alternate route for fatty acid metabolism. Mammalian omega hydroxylases such as the ones in rat and humans have shown to be responsible for the metabolism of arachidonic acid to its omega hydroxy derivatives reviewed here [PMID 11513330]. Fatty acid monooxygenases found in tubers were speculated to play a part in plant defense, as they form suberin. Their role in suberization during wound healing in tubers was demonstrated in studies conducted in 1978 [PMID 16662431], [PMID 710415]. Subsequently omega fatty acid hydroxylases have been demonstrated to play a role in plant defense in the model plant Arabidopsis [PMID 17868380]. Vicia sativa seedlings hydroxylate ω-1 laurate exclusively at the methyl terminus, and this has helped in the development of an experimental system to study the stereochemistry and regioselectivity of fatty acid hydroxylases. A single cytochrome P-450 isoenzyme from Vicia sativa microsomes are able to ω-hydroxylaurate and in-chain unsaturated analogs, and to epoxygenate 11-dodecenoic acid [PMID 1543735]. 11-Dodecynoic acid is a potent and specific inactivator of Vicia sativa [PMID 3341756] and Helianthus tuberosus lauric ω-hydroxylases [PMID 6742847].
